Thiamine biosynthesis in Thiohalobacter thiocyanaticus FOKN1

Genome GCF_002356355.1 (Gammaproteobacteria); 6 of 11 orthologous groups present.

- ThiC, 4-amino-2-methyl-5-hydroxymethylpyrimidine (HMP) synthase ThiC (COG0422; EC 4.1.99.17): CFK21_RS03045 (WP_096364660.1, 629 aa)
  5-amino-1-(5-phospho-beta-D-ribosyl)imidazole + S-adenosyl-L-methionine = 4-amino-2-methyl-5-(phosphooxymethyl)pyrimidine + CO + 5'-deoxyadenosine + formate + L-methionine + 3 H(+)
- ThiD, Hydroxymethylpyrimidine/phosphomethylpyrimidine kinase (COG0351; EC 2.7.1.49;EC 2.7.4.7): CFK21_RS03755 (WP_096364897.1, 266 aa)
  4-amino-5-hydroxymethyl-2-methylpyrimidine + ATP = 4-amino-2-methyl-5-(phosphooxymethyl)pyrimidine + ADP + H(+); 4-amino-2-methyl-5-(phosphooxymethyl)pyrimidine + ATP = 4-amino-2-methyl-5-(diphosphooxymethyl)pyrimidine + ADP
- ThiS, Sulfur carrier protein ThiS (COG2104): CFK21_RS02705 (WP_096364494.1, 66 aa)
- ThiE, Thiamine monophosphate synthase (COG0352; EC 2.5.1.3): CFK21_RS03750 (WP_096364895.1, 208 aa), CFK21_RS12960 (WP_096367053.1, 322 aa)
  (1) 2-[(2R,5Z)-2-carboxy-4-methylthiazol-5(2H)-ylidene]ethyl phosphate + 4-amino-2-methyl-5-(diphosphooxymethyl)pyrimidine + 2 H(+) = thiamine phosphate + CO2 + diphosphate. (2) 2-(2-carboxy-4-methylthiazol-5-yl)ethyl phosphate + 4-amino-2-methyl-5-(diphosphooxymethyl)pyrimidine + 2 H(+) = thiamine phosphate + CO2 + diphosphate. (3) 4-methyl-5-(2-phosphooxyethyl)-thiazole + 4-amino-2-methyl-5-(diphosphooxymethyl)pyrimidine + H(+) = thiamine phosphate + diphosphate
- ThiG, Thiazole synthase ThiGH, ThiG subunit (COG2022; EC 2.8.1.10): CFK21_RS02700 (WP_096367455.1, 265 aa)
  [ThiS sulfur-carrier protein]-C-terminal-Gly-aminoethanethioate + 2-iminoacetate + 1-deoxy-D-xylulose 5-phosphate = [ThiS sulfur-carrier protein]-C-terminal Gly-Gly + 2-[(2R,5Z)-2-carboxy-4-methylthiazol-5(2H)-ylidene]ethyl phosphate + 2 H2O + H(+)
- ThiL, Thiamine monophosphate kinase (COG0611; EC 2.7.4.16): CFK21_RS05835 (WP_096365650.1, 325 aa)
  thiamine phosphate + ATP = thiamine diphosphate + ADP
Not found in this genome: ThiI (COG0301), ThiH (COG1060), ThiM (COG2145), ThiN (COG1564), ThiR (COG1992)
